Membrane Metabolism in Mastigocladus laminosus UU774
Subsystem of EMBL GEMs Mastigocladus laminosus UU774, a genome-scale metabolic model of Mastigocladus laminosus UU774. It holds 10 reactions and 4 genes.
The model file names no subsystems; reactions are grouped by the subsystem or pathway that their identifiers have in BiGG, VMH, KEGG or MetaCyc, so a group may be only a fragment of its pathway.

- 3 H+ + (S)-Methylmalonyl-CoA + 2 NADPH + Arachidic acid -> CO2 + CoA + H2O + 2 NADP+ + Methyl behenic acid in the cytosol. FASm220, encoded by WP_044451939.1.
- 3 H+ + (S)-Methylmalonyl-CoA + 2 NADPH + Methyl behenic acid -> CO2 + CoA + H2O + 2 NADP+ + Dimethyl lignoceric acid in the cytosol. FASm240, encoded by WP_044451939.1.
- 3 H+ + (S)-Methylmalonyl-CoA + 2 NADPH + Dimethyl lignoceric acid -> CO2 + CoA + H2O + 2 NADP+ + Tri-methyl hexacosanoate in the cytosol. FASm260, encoded by WP_044451939.1.
- 3 H+ + (S)-Methylmalonyl-CoA + 2 NADPH + Tri-methyl hexacosanoate -> CO2 + CoA + H2O + 2 NADP+ + Tetra-methyl octacosanoate in the cytosol. FASm280, encoded by WP_044451939.1.
- 2 H+ + 2 Tetra-methyl octacosanoate + Phthiocerol A -> 2 H2O + Phthiocerol dimycocerosate A (Mtb) in the cytosol. PDIMAS, no gene assigned.
- 5 L Glutamyl L alanine -> L-Alanine + 5-Oxoproline in the cytosol. GGLUCT2, no gene assigned.
- 14 H+ + 2 Malonyl-CoA + 2 (S)-Methylmalonyl-CoA + 10 NADPH + Eicosanoyl-ACP (n-C20:0) -> 2 CO2 + 4 CoA + 5 H2O + 10 NADP+ + Phthiocerol precursor bound ACP in the cytosol. PREPTHS, encoded by WP_044451276.1 and WP_044451335.1 and WP_044451939.1.
- H2O + Phthiocerol precursor bound ACP -> Acyl carrier protein + H+ + Phthiocerol precursor in the cytosol. PREPHACPH, encoded by WP_082068500.1.
- H+ + Phthiocerol precursor -> CO2 + Phthiodolone in the cytosol. PHTHDLS, no gene assigned.
- S-Adenosyl-L-methionine + NADPH + Phthiodolone -> S-Adenosyl-L-homocysteine + NADP+ + Phthiocerol A in the cytosol. PHTHS, no gene assigned.

Genes: WP_044451939.1, WP_082068500.1, WP_044451276.1, WP_044451335.1